MapMan bin: RNA processing > organelle machinery > RNA modification > C-to-U RNA editing > PPR-type RNA editing factor activities > RNA editing factor (POCO)
Species: Manihot esculenta
Database: MapMan bin assignment (MapMan store resource 540)
Identifier: 16.6.2.2.4.20
Parent bin: RNA processing > organelle machinery > RNA modification > C-to-U RNA editing > PPR-type RNA editing factor activities

Genes assigned to this bin (3):
- LOC110614004 (pentatricopeptide repeat-containing protein At1g80270, mitochondrial)
- LOC110621071 (pentatricopeptide repeat-containing protein At1g80270, mitochondrial)
- LOC110622860 (pentatricopeptide repeat-containing protein At1g80270, mitochondrial)
